Organism: Triticum aestivum
Source: MapMan bin assignment (PLAZA 5.0)

Phosphoglucan phosphatase (3):
- LOC123106032 (phosphoglucan phosphatase DSP4, amyloplastic)
- LOC123099076 (phosphoglucan phosphatase DSP4, amyloplastic)
- LOC123093856 (phosphoglucan phosphatase DSP4, amyloplastic)

Phosphoglucan phosphatase (3):
- LOC123120366 (phosphoglucan phosphatase LSF2, chloroplastic)
- LOC123111368 (phosphoglucan phosphatase LSF2, chloroplastic)
- LOC123103172 (phosphoglucan phosphatase LSF2, chloroplastic)

Alpha-amylase-binding scaffold protein (3):
- LOC123070392 (phosphoglucan phosphatase LSF1, chloroplastic)
- LOC123149230 (phosphoglucan phosphatase LSF1, chloroplastic)
- LOC123183342 (phosphoglucan phosphatase LSF1, chloroplastic)

MapMan bin: Carbohydrate metabolism > starch metabolism > degradation > dephosphorylation
Identifier: 3.2.3.2
Parent bin: Carbohydrate metabolism > starch metabolism > degradation
Child terms with annotated genes: Carbohydrate metabolism > starch metabolism > degradation > dephosphorylation > phosphoglucan phosphatase (SEX4) (3); Carbohydrate metabolism > starch metabolism > degradation > dephosphorylation > phosphoglucan phosphatase (LSF2) (3); Carbohydrate metabolism > starch metabolism > degradation > dephosphorylation > alpha-amylase-binding scaffold protein (LSF1) (3)
